Organism: Yersinia pestis CO92
Source: YPES214092Cyc 21.5 (computationally predicted pathway/genome database)

Steps:
1. S-adenosyl-L-methionine + demethylmenaquinol-8 => menaquinol-8 + H+ + S-adenosyl-L-homocysteine (EC 2.1.1.163)
   enzyme: ubiquinone/menaquinone biosynthesis methyltransferase, encoded by ubiE (YPO3781)

Genes (1): ubiE

Pathway name: menaquinol-8 biosynthesis

Identifier: MENAQUINONESYN-PWY
Synonyms: vitamin K2 biosynthesis I; menaquinone-8 biosynthesis
Pathway class: Menaquinol Biosynthesis
Part of: superpathway of menaquinol-8 biosynthesis I
Linked pathways: demethylmenaquinol-8 -> demethylmenaquinol-8 biosynthesis I
Evidence: computational
